L-proline degradation into L-glutamate in Paracoccus gahaiensis

Class: Amino-acid degradation. Proteins placed by automatic annotation (unreviewed entries).

Sub-pathway: L-glutamate from L-proline
Step 2 of 2: L-glutamate gamma-semialdehyde dehydrogenase (EC 1.2.1.88); proline dehydrogenase (EC 1.5.5.2). Genes: putA (FA743_08980, A0A4U0RU75)
  L-glutamate 5-semialdehyde + NAD(+) + H2O = L-glutamate + NADH + 2 H(+) [RHEA:30235]
  L-proline + a quinone = (S)-1-pyrroline-5-carboxylate + a quinol + H(+) [RHEA:23784]
